Glycosylphosphatidylinositol-anchor biosynthesis in Pseudomonas endophytica

Class: Glycolipid biosynthesis. Proteins placed by automatic annotation (unreviewed entries).

Other members. Genes: AQS70_04950 (A0A0Q0YRM7)
